2786956.3 (emmamglass/ProbioticsAndWomensHealth): Streptomycin biosynthesis
Organism: Phocaeicola faecalis
8 reactions and 12 genes.
The model file names no subsystems; reactions are grouped by the subsystem or pathway that their identifiers have in BiGG, VMH, KEGG or MetaCyc, so a group may be only a fragment of its pathway.
Gene identifiers with a prefix, such as bvu:BVU_2608, appear to be sequence matches in KEGG and can belong to other species.

- 6-O-phosphonato-alpha-D-glucopyranose -> Inositol 3-phosphate in the cytosol. 1D-myo-inositol-3-phosphate lyase (isomerizing) (EC 5.5.1.4), encoded by bvu:BVU_2608.
- H2O + Inositol 3-phosphate -> Phosphate + L-Inositol in the cytosol. Myo-Inositol-1(Or 4)-Monophosphatase (EC 3.1.3.25), encoded by bvu:BVU_3325.
- NAD + L-Inositol <-> 2-Inosose + NADH + H+ in the cytosol. myo-Inositol:NAD+ 2-oxidoreductase (EC 1.1.1.18), encoded by saci:Sinac_5086 or acac:EYQ97_12205.
- TTP + Glucose-1-phosphate <-> PPi + dTDPglucose in the cytosol. Dttp:Alpha-D-Glucose-1-Phosphate Thymidylyltransferase (EC 2.7.7.24), encoded by bvu:BVU_3949 or xyl:ET495_09035.
- dTDPglucose -> dTDP-4-oxo-6-deoxy-D-glucose + H2O in the cytosol. Dtdp-Glucose 4,6-Dehydratase (EC 4.2.1.46), encoded by bdo:EL88_20885.
- dTDP-4-oxo-6-deoxy-D-glucose <-> dTDP-4-oxo-L-rhamnose in the cytosol. dTDP-4-dehydro-6-deoxy-D-glucose 3,5-epimerase (EC 5.1.3.13), encoded by bvu:BVU_3950.
- dTDP-4-oxo-L-rhamnose + NADPH + H+ <-> dTDP-rhamnose + NADP in the cytosol. Dtdp-4-Dehydrorhamnose Reductase (EC 1.1.1.133), encoded by bvu:BVU_0075.
- ATP + D-Glucose <-> ADP + H+ + D-glucose-6-phosphate in the cytosol. Hexokinase (EC 2.7.1.1, 2.7.1.2), encoded by bdo:EL88_17085 or myl:C3E77_01360 or paef:R50345_13870.

Genes: bdo:EL88_20885, bvu:BVU_2608, saci:Sinac_5086, acac:EYQ97_12205, bvu:BVU_3949, xyl:ET495_09035, bdo:EL88_17085, myl:C3E77_01360, paef:R50345_13870, bvu:BVU_0075, bvu:BVU_3325, bvu:BVU_3950